L-histidine biosynthesis in Acidaminococcus intestini RyC-MR95

Class: Amino-acid biosynthesis. Proteins placed by automatic annotation (unreviewed entries).

Sub-pathway: L-histidine from 5-phospho-alpha-D-ribose 1-diphosphate
Step 1 of 9: ATP phosphoribosyltransferase (EC 2.4.2.17). Genes: hisG (Acin_0888, G4Q5L4)
  1-(5-phospho-beta-D-ribosyl)-ATP + diphosphate = 5-phospho-alpha-D-ribose 1-diphosphate + ATP [RHEA:18473]
Step 3 of 9: phosphoribosyl-AMP cyclohydrolase (EC 3.5.4.19); phosphoribosyl-ATP diphosphatase (EC 3.6.1.31). Genes: hisI (Acin_0896, G4Q5M2)
  1-(5-phospho-beta-D-ribosyl)-5'-AMP + H2O = 1-(5-phospho-beta-D-ribosyl)-5-[(5-phospho-beta-D-ribosylamino)methylideneamino]imidazole-4-carboxamide [RHEA:20049]
  1-(5-phospho-beta-D-ribosyl)-ATP + H2O = 1-(5-phospho-beta-D-ribosyl)-5'-AMP + diphosphate + H(+) [RHEA:22828]
Step 4 of 9: 1-(5-phosphoribosyl)-5-[(5-phosphoribosylamino)methylideneamino]imidazole-4-carboxamide isomerase (EC 5.3.1.16). Genes: hisA (Acin_0894, G4Q5M0)
  1-(5-phospho-beta-D-ribosyl)-5-[(5-phospho-beta-D-ribosylamino)methylideneamino]imidazole-4-carboxamide = 5-[(5-phospho-1-deoxy-D-ribulos-1-ylimino)methylamino]-1-(5-phospho-beta-D-ribosyl)imidazole-4-carboxamide [RHEA:15469]
Step 5 of 9: imidazole glycerol-phosphate synthase (EC 4.3.2.10). Genes: hisF (Acin_0895, G4Q5M1)
  5-[(5-phospho-1-deoxy-D-ribulos-1-ylimino)methylamino]-1-(5-phospho-beta-D-ribosyl)imidazole-4-carboxamide + L-glutamine = D-erythro-1-(imidazol-4-yl)glycerol 3-phosphate + 5-amino-1-(5-phospho-beta-D-ribosyl)imidazole-4-carboxamide + L-glutamate + H(+) [RHEA:24793]
Step 5 of 9: imidazole glycerol-phosphate synthase (EC 4.3.2.10); glutaminase (EC 3.5.1.2). Genes: hisH (Acin_0893, G4Q5L9)
  5-[(5-phospho-1-deoxy-D-ribulos-1-ylimino)methylamino]-1-(5-phospho-beta-D-ribosyl)imidazole-4-carboxamide + L-glutamine = D-erythro-1-(imidazol-4-yl)glycerol 3-phosphate + 5-amino-1-(5-phospho-beta-D-ribosyl)imidazole-4-carboxamide + L-glutamate + H(+) [RHEA:24793]
  L-glutamine + H2O = L-glutamate + NH4(+) [RHEA:15889]
Step 8 of 9: histidinol-phosphatase (EC 3.1.3.15). Genes: Acin_2302 (G4Q712)
  L-histidinol phosphate + H2O = L-histidinol + phosphate [RHEA:14465]
Step 9 of 9: histidinol dehydrogenase (EC 1.1.1.23). Genes: hisD (Acin_0889, G4Q5L5)
  L-histidinol + 2 NAD(+) + H2O = L-histidine + 2 NADH + 3 H(+) [RHEA:20641]

Not placed at a step:
Other members. Genes: hisZ (Acin_0887, G4Q5L3), hisB (Acin_0892, G4Q5L8)
